A KEGG organism pathway
Organism: Streptococcus equi subsp. zooepidemicus H70 (Prokaryotes > Bacteria > Bacilli > Streptococcus)
The steps and any description are KEGG's general ones. This genome's genes are matched to them by orthology.

[Interactions and regulation (reference wiring, genes placed by orthology)]
  SZO_04340 [agrC]/SZO_17390 [agrC]/SZO_17380 [agrC] activates SZO_04330 [agrA]/SZO_17370 [agrA]/SZO_09990 [agrA] by phosphorylation.
  SZO_04330 [agrA]/SZO_17370 [agrA]/SZO_09990 [agrA] induces expression of SZO_04330 [agrA]/SZO_17370 [agrA]/SZO_09990 [agrA] and SZO_04340 [agrC]/SZO_17390 [agrC]/SZO_17380 [agrC].
  Oxygen activates SZO_10450 [ciaH].
  SZO_10450 [ciaH] activates SZO_10460 [ciaR] by phosphorylation.
  SZO_00390 [comR]/SZO_14750 [comR] induces expression of SZO_02430 [comX1_2]/SZO_02830 [comX1_2].
  SZO_04351 [blpC]/SZO_07760 [blpC] is linked to SZO_04340 [agrC]/SZO_17390 [agrC]/SZO_17380 [agrC] via Blp.
  SZO_04330 [agrA]/SZO_17370 [agrA]/SZO_09990 [agrA] induces expression of SZO_04360 [blpA], SZO_04350 [blpB] and SZO_04351 [blpC]/SZO_07760 [blpC].
  SZO_04010 [luxS] is linked to R-THMF (relation type not given).
  lacD/SZO_12150 [lacD] inhibits SZO_18680 [ropB].
  SZO_05570 [nisK] activates SZO_05560 [nisR] by phosphorylation.
  SZO_05560 [nisR] induces expression of SZO_05570 [nisK], SZO_05560 [nisR], SZO_05580 [nisF], SZO_05590 [nisE] and SZO_05600 [nisG].

[Genes]
  SZO_04010: S-ribosylhomocysteinase [K07173; EC 4.4.1.21]
  SZO_18070: anthranilate synthase component II [K01658; EC 4.1.3.27]
  SZO_05720: conserved hypothetical protein [K01897; EC 6.2.1.3]
  SZO_04340: sensor histidine kinase [K07706; EC 2.7.13.3]
  SZO_17390: sensor histidine kinase [K07706; EC 2.7.13.3]
  SZO_17380: putative sensor kinase [K07706; EC 2.7.13.3]
  SZO_04330: response regulator protein [K07707]
  SZO_17370: response regulator protein [K07707]
  SZO_09990: response regulator protein [K07707]
  comA (SZO_14740): transport/processing ATP-binding protein ComA [K12292; EC 3.4.22.-]
  comB (SZO_14730): transport protein ComB [K12293]
  SZO_04420: putative membrane protein [K20341]
  SZO_10450: sensor histidine kinase [K14982; EC 2.7.13.3]
  SZO_10460: response regulator protein [K14983]
  SZO_02770: putative extracellular oligopeptide-binding protein [K15580]
  SZO_16820: putative peptide binding protein [K15580]
  SZO_02780: putative oligopeptide transporter permease protein [K15581]
  SZO_16810: di-tripeptide transport system permease protein [K15581]
  SZO_16800: di-tripeptide transporter permease protein [K15582]
  SZO_02790: putative oligopeptide transporter permease protein [K15582]
  SZO_16790: di-tripeptide transporter ATP-binding protein [K15583]
  SZO_02800: putative oligopeptide transporter ATP-binding protein [K15583]
  SZO_16780: di-tripeptide transporter ATP-binding protein [K10823]
  SZO_02810: putative oligopeptide transporter ATP-binding protein [K10823]
  SZO_00390: putative DNA-binding protein [K20342]
  SZO_14750: DNA-binding protein [K20342]
  SZO_02430: putative competence-specific global transcription modulator [K12296]
  SZO_02830: putative competence-specific global transcription modulator [K12296]
  SZO_04351: putative bacteriocin [K20343]
  SZO_07760: bacteriocin-like peptide [K20343]
  SZO_04360: bacteriocin transport/processing ATP-binding protein [K20344]
  SZO_04350: bacteriocin secretion protein [K20345]
  SZO_05450: putative DNA-binding protein [K20373]
  SZO_13660: putative DNA-binding protein [K20373]
  SZO_08320: putative DNA-binding protein [K20374]
  SZO_18680: putative DNA-binding protein [K20375]
  SZO_12150: tagatose 1,6-diphosphate aldolase [K01635; EC 4.1.2.40]
  lacD (SZO_15260): tagatose 1,6-diphosphate aldolase [K01635; EC 4.1.2.40]
  SZO_03190: membrane protein OxaA 2 precursor [K03217]
  SZO_17350: membrane protein OxaA 1 precursor [K03217]
  SZO_01400: putative preprotein translocase SecE subunit [K03073]
  SZO_05400: putative protein-export membrane protein [K03075]
  SZO_00700: preprotein translocase SecY subunit [K03076]
  SZO_01980: putative preprotein translocase subunit [K03210]
  SZO_16110: putative preprotein SecA subunit [K03070; EC 7.4.2.8]
  SZO_05940: putative cell division protein FtsY [K03110]
  SZO_09510: signal recognition particle protein [K03106; EC 3.6.5.4]
  SZO_05570: putative lantibiotic two-component sensor histidine kinase [K20487; EC 2.7.13.3]
  SZO_05560: response regulator protein [K20488]
  SZO_05580: putative lantibiotic transport ATP-binding protein [K20490]
  SZO_05590: putative lantibiotic transport protein [K20491]
  SZO_05600: putative lantibiotic transport protein [K20492]

The pathway described above: Quorum sensing - Streptococcus equi subsp. zooepidemicus H70
KEGG pathway seq02024
Class: Cellular Processes > Cellular community - prokaryotes
